EMBL GEMs Bacillus panaciterrae DSM 19096: Fatty acid activation
Organism: Bacillus panaciterrae DSM 19096
6 reactions and 5 genes.
The model file names no subsystems; reactions are grouped by the subsystem or pathway that their identifiers have in BiGG, VMH, KEGG or MetaCyc, so a group may be only a fragment of its pathway.

1. Fatty acid  CoA ligase  hexadecanoate (FACOAL160), EC 6.2.1.3
   ATP + CoA + Hexadecanoate (n-C16:0) => AMP + Palmitoyl-CoA (n-C16:0CoA) + Diphosphate  (cytosol)
   Genes: WP_028399911.1 or WP_028400911.1 or WP_028401874.1 or WP_028402529.1 or WP_081415106.1

2. Fatty acid  CoA ligase  hexadecenoate (FACOAL161)
   ATP + CoA + Hexadecenoate (n-C16:1) => AMP + Hexadecenoyl-CoA (n-C16:1CoA) + Diphosphate  (cytosol)
   Genes: WP_028399911.1 or WP_028400911.1 or WP_028401874.1 or WP_028402529.1 or WP_081415106.1

3. Fatty acid  CoA ligase  octadecanoate (FACOAL180), EC 6.2.1.3
   ATP + CoA + Octadecanoate (n-C18:0) => AMP + Diphosphate + Stearoyl-CoA (n-C18:0CoA)  (cytosol)
   Genes: WP_081415106.1

4. Fatty acid  CoA ligase  octadecenoate (FACOAL181)
   ATP + CoA + Octadecenoate (n-C18:1) => AMP + Octadecenoyl-CoA (n-C18:1CoA) + Diphosphate  (cytosol)
   Genes: WP_028399911.1 or WP_028400911.1 or WP_028401874.1 or WP_028402529.1 or WP_081415106.1

5. Fatty-acid--CoA ligase (FACOAL200)
   ATP + CoA + Arachidic acid => AMP + Diphosphate + Arachidyl coenzyme A  (cytosol)
   Genes: WP_081415106.1

6. Fatty-acid--CoA ligase (octanoate) (FACOAL80), EC 6.2.1.3
   ATP + CoA + Octanoate (n-C8:0) => AMP + Octanoyl-CoA (n-C8:0CoA) + Diphosphate  (cytosol)
   Genes: WP_081415106.1

Genes: WP_028399911.1, WP_028400911.1, WP_028401874.1, WP_028402529.1, WP_081415106.1